Seita.8G107100 targets (part 3 of 4)
Setaria italica, PlantRegMap

Method: promoter scan with the factor's binding motif, no further support

Genes with the motif in their promoter, continued:
Seita.7G220400, Seita.5G153200, Seita.9G077100, Seita.5G416600, Seita.7G117100, Seita.2G279200, Seita.1G073400, Seita.1G012100, Seita.2G062300, Seita.3G375200, Seita.3G273000, Seita.5G444400, Seita.5G188100, Seita.1G157300, Seita.5G086900, Seita.7G050100, Seita.2G136600, Seita.5G370400, Seita.1G134400, Seita.3G286100, Seita.9G037500, Seita.6G234900, Seita.3G249500, Seita.3G350100, Seita.5G198500,
Seita.5G048500, Seita.6G118500, Seita.2G161800, Seita.6G053000, Seita.6G220200, Seita.9G166000, Seita.4G138800, Seita.5G416200, Seita.9G013900, Seita.6G122600, Seita.3G154400, Seita.9G236400, Seita.1G308000, Seita.4G022800, Seita.3G378900, Seita.9G039200, Seita.5G048900, Seita.6G002900, Seita.3G262400, Seita.1G137800, Seita.7G315700, Seita.J005100, Seita.1G304600, Seita.4G233000, Seita.2G179300,
Seita.5G067400, Seita.7G004300, Seita.3G190900, Seita.9G045200, Seita.1G144600, Seita.9G434900, Seita.9G031700, Seita.4G093800, Seita.1G267100, Seita.1G045900, Seita.5G202500, Seita.5G183000, Seita.9G038900, Seita.4G084700, Seita.1G084600, Seita.4G067900, Seita.8G148600, Seita.7G220300, Seita.5G231000, Seita.1G313200, Seita.3G044500, Seita.7G023200, Seita.3G288900, Seita.8G184200, Seita.5G122800,
Seita.3G266600, Seita.3G002700, Seita.2G188000, Seita.4G055100, Seita.5G466500, Seita.9G543100, Seita.5G466700, Seita.5G152900, Seita.8G145300, Seita.8G146900, Seita.8G048400, Seita.2G432300, Seita.1G152400, Seita.6G136100, Seita.1G239400, Seita.6G119800, Seita.9G017700, Seita.6G111700, Seita.6G024800, Seita.5G149300, Seita.3G067200, Seita.1G089300, Seita.3G312200, Seita.2G359200, Seita.7G228800,
Seita.2G296200, Seita.2G083000, Seita.4G193400, Seita.5G439800, Seita.2G170500, Seita.2G058500, Seita.6G146000, Seita.8G116400, Seita.8G106400, Seita.5G065000, Seita.2G412800, Seita.9G498900, Seita.7G042100, Seita.8G106800, Seita.8G243100, Seita.6G164100, Seita.7G255500, Seita.5G025200, Seita.4G120500, Seita.2G269500, Seita.9G474000, Seita.3G300500, Seita.9G397100, Seita.9G551200, Seita.1G180900,
Seita.4G279800, Seita.4G268100, Seita.3G252500, Seita.6G109300, Seita.5G103200, Seita.2G377200, Seita.2G257000, Seita.9G456700, Seita.9G168700, Seita.6G129200, Seita.9G124500, Seita.1G291500, Seita.1G347700, Seita.4G163400, Seita.9G328700, Seita.6G070800, Seita.3G397500, Seita.4G046200, Seita.5G408800, Seita.3G154800, Seita.2G124000, Seita.7G232000, Seita.7G310600, Seita.1G038200, Seita.7G058600,
Seita.9G477900, Seita.1G245400, Seita.5G125500, Seita.3G238400, Seita.1G091700, Seita.4G192600, Seita.5G002700, Seita.1G068200, Seita.9G103700, Seita.9G193900, Seita.7G051900, Seita.6G135300, Seita.2G313600, Seita.7G226900, Seita.7G311200, Seita.2G370900, Seita.5G051600, Seita.6G065700, Seita.5G460700, Seita.1G358700, Seita.9G573500, Seita.7G008500, Seita.6G042100, Seita.7G248200, Seita.2G445200,
Seita.5G451100, Seita.7G027200, Seita.1G344300, Seita.5G460900, Seita.1G326500, Seita.6G206400, Seita.5G344100, Seita.7G106100, Seita.3G075300, Seita.5G304400, Seita.5G091800, Seita.9G567000, Seita.3G296500, Seita.8G082000, Seita.2G117800, Seita.4G281700, Seita.3G151400, Seita.2G335800, Seita.7G082200, Seita.9G158900, Seita.3G366200, Seita.9G572000, Seita.3G380300, Seita.7G009300, Seita.3G139300,
Seita.4G116200, Seita.9G565300, Seita.8G248300, Seita.5G070300, Seita.4G220500, Seita.6G248900, Seita.4G038100, Seita.9G395000, Seita.8G031200, Seita.4G102100, Seita.9G390300, Seita.3G076600, Seita.9G017200, Seita.4G281900, Seita.8G251300, Seita.3G122400, Seita.9G039100, Seita.4G291100, Seita.9G388000, Seita.7G219700, Seita.9G061500, Seita.7G193000, Seita.7G266100, Seita.4G148400, Seita.4G012000,
Seita.7G237100, Seita.3G239500, Seita.9G406300, Seita.1G124900, Seita.5G336500, Seita.3G050500, Seita.4G037100, Seita.7G079600, Seita.7G012700, Seita.8G185100, Seita.9G164800, Seita.7G011500, Seita.1G002400, Seita.9G006200, Seita.2G084700, Seita.7G057600, Seita.8G210400, Seita.9G140100, Seita.3G231400, Seita.3G150400, Seita.4G190000, Seita.5G371500, Seita.3G335000, Seita.7G280600, Seita.9G168300,
Seita.9G549500, Seita.1G225300, Seita.2G073900, Seita.1G107800, Seita.6G054400, Seita.7G276700, Seita.9G177200, Seita.4G047800, Seita.6G249300, Seita.3G357400, Seita.1G016700, Seita.3G072500, Seita.9G291800, Seita.7G024000, Seita.5G363500, Seita.9G296600, Seita.8G152600, Seita.8G088200, Seita.9G026700, Seita.3G121300, Seita.4G136600, Seita.8G179300, Seita.6G005000, Seita.5G064300, Seita.7G197600,
Seita.5G470400, Seita.2G229900, Seita.5G032600, Seita.9G503300, Seita.2G323900, Seita.2G344500, Seita.1G359400, Seita.1G244400, Seita.2G141500, Seita.9G257800, Seita.2G437300, Seita.6G031700, Seita.1G179100, Seita.3G315200, Seita.7G005100, Seita.6G143400, Seita.3G397800, Seita.5G156600, Seita.7G042000, Seita.5G277000, Seita.3G225600, Seita.4G212100, Seita.5G025400, Seita.6G222200, Seita.6G047500,
Seita.4G056800, Seita.1G059200, Seita.9G479200, Seita.9G110200, Seita.1G111300, Seita.9G539900, Seita.6G083000, Seita.2G265300, Seita.5G247600, Seita.8G124300, Seita.5G065800, Seita.5G390800, Seita.5G230400, Seita.2G187100, Seita.3G274800, Seita.5G338700, Seita.7G296700, Seita.5G057000, Seita.2G199100, Seita.1G354600, Seita.3G128900, Seita.5G046300, Seita.9G071900, Seita.9G373600, Seita.5G112600,
Seita.8G117400, Seita.9G435700, Seita.9G556600, Seita.4G191100, Seita.5G269600, Seita.1G347100, Seita.8G097800, Seita.5G073600, Seita.6G049200, Seita.1G259400, Seita.5G462500, Seita.3G031800, Seita.8G199800, Seita.5G138800, Seita.1G379100, Seita.2G129600, Seita.9G146400, Seita.5G369600, Seita.6G078100, Seita.4G269100, Seita.7G334000, Seita.1G096200, Seita.8G093100, Seita.9G501500, Seita.5G069000,
Seita.2G012400, Seita.1G060900, Seita.8G040800, Seita.7G029700, Seita.9G376800, Seita.2G130700, Seita.8G244600, Seita.9G581000, Seita.7G122000, Seita.2G373000, Seita.8G181500, Seita.9G469200, Seita.3G039300, Seita.1G265400, Seita.1G128400, Seita.7G205000, Seita.7G271800, Seita.5G043900, Seita.2G381600, Seita.7G280500, Seita.4G013400, Seita.5G386600, Seita.9G569700, Seita.4G013600, Seita.7G105200,
Seita.8G074900, Seita.8G074200, Seita.4G212000, Seita.4G097900, Seita.5G029600, Seita.2G444600, Seita.1G199800, Seita.5G121900, Seita.5G445900, Seita.7G326700, Seita.9G237400, Seita.1G067100, Seita.3G377800, Seita.2G016600, Seita.7G180200, Seita.1G117100, Seita.8G190600, Seita.2G094700, Seita.1G258500, Seita.4G055900, Seita.7G276500, Seita.9G013500, Seita.2G002300, Seita.8G208700, Seita.3G367700,
Seita.8G123100, Seita.9G225600, Seita.2G353300, Seita.5G377800, Seita.3G404000, Seita.8G087300, Seita.5G424300, Seita.3G026600, Seita.8G203200, Seita.7G230200, Seita.1G019300, Seita.3G365900, Seita.4G289800, Seita.4G195000, Seita.1G157800, Seita.1G211000, Seita.4G209500, Seita.5G054400, Seita.2G204800, Seita.3G265500, Seita.9G347800, Seita.4G193200, Seita.8G193100, Seita.8G168300, Seita.2G161600,
Seita.6G245000, Seita.5G254700, Seita.2G105400, Seita.8G126100, Seita.7G172800, Seita.9G210800, Seita.1G279800, Seita.6G016000, Seita.7G057400, Seita.9G328900, Seita.1G031900, Seita.4G161200, Seita.3G050400, Seita.3G159600, Seita.6G190200, Seita.2G179900, Seita.7G142700, Seita.3G049300, Seita.1G186000, Seita.3G037000, Seita.7G149000, Seita.7G038100, Seita.5G449700, Seita.5G317100, Seita.1G290100,
Seita.4G117200, Seita.3G235500, Seita.9G546300, Seita.3G212000, Seita.7G084400, Seita.9G019600, Seita.3G266400, Seita.9G292200, Seita.9G119000, Seita.5G008200, Seita.9G059600, Seita.1G125800, Seita.9G507700, Seita.9G162000, Seita.9G255800, Seita.2G184700, Seita.1G003100, Seita.4G129600, Seita.9G414700, Seita.6G209900, Seita.1G211900, Seita.4G100600, Seita.8G139400, Seita.5G393300, Seita.2G196100,
Seita.5G284800, Seita.2G120900, Seita.7G110300, Seita.7G056500, Seita.4G003200, Seita.7G200300, Seita.7G043400, Seita.9G538200, Seita.8G074100, Seita.4G202500, Seita.3G037300, Seita.9G531100, Seita.4G217800, Seita.9G467300, Seita.6G062500, Seita.5G461300, Seita.5G023500, Seita.2G357100, Seita.5G201300, Seita.3G247500, Seita.8G010200, Seita.5G270300, Seita.7G321400, Seita.3G296400, Seita.4G268600,
Seita.6G214400, Seita.1G055000, Seita.9G231000, Seita.9G311100, Seita.8G058400, Seita.5G018900, Seita.2G061300, Seita.1G287900, Seita.7G333200, Seita.8G236600, Seita.2G210000, Seita.8G213800, Seita.5G376100, Seita.3G389400, Seita.4G227800, Seita.7G180900, Seita.1G294300, Seita.5G262400, Seita.5G162800, Seita.6G213800, Seita.2G083700, Seita.5G085600, Seita.2G401000, Seita.8G104700, Seita.7G201500,
Seita.1G009100, Seita.1G376000, Seita.4G209000, Seita.2G003800, Seita.2G308300, Seita.3G145500, Seita.5G119600, Seita.1G028000, Seita.5G183100, Seita.9G524300, Seita.5G010600, Seita.1G298800, Seita.2G335000, Seita.7G093700, Seita.9G314200, Seita.9G158700, Seita.2G120300, Seita.5G226200, Seita.6G128900, Seita.8G193900, Seita.8G244100, Seita.2G299300, Seita.7G127700, Seita.9G002800, Seita.9G120100,
Seita.4G137700, Seita.2G150800, Seita.7G114000, Seita.4G105100, Seita.2G385700, Seita.9G165200, Seita.7G143400, Seita.3G403000, Seita.1G091400, Seita.5G298300, Seita.2G422500, Seita.9G478100, Seita.3G198400, Seita.9G446700, Seita.5G380500, Seita.9G338400, Seita.7G171300, Seita.5G121200, Seita.5G066600, Seita.3G116800, Seita.3G065900, Seita.7G312700, Seita.5G094900, Seita.9G032400, Seita.4G119500,
Seita.4G273900, Seita.3G279000, Seita.8G202100, Seita.7G185900, Seita.3G286400, Seita.4G119800, Seita.7G105800, Seita.3G130600, Seita.6G129900, Seita.9G176400, Seita.5G095800, Seita.7G003500, Seita.4G193700, Seita.5G441500, Seita.2G281500, Seita.9G520100, Seita.1G377600, Seita.7G236200, Seita.5G152200, Seita.8G116700, Seita.7G192200, Seita.3G174300, Seita.1G146800, Seita.9G077400, Seita.8G205000,
Seita.9G282800, Seita.2G277500, Seita.J004600, Seita.8G083800, Seita.5G450100, Seita.9G371100, Seita.9G308100, Seita.2G208600, Seita.6G175900, Seita.8G072200, Seita.3G033400, Seita.6G155800, Seita.6G017400, Seita.9G030500, Seita.1G359900, Seita.3G263900, Seita.1G051700, Seita.6G255200, Seita.9G292300, Seita.9G305900, Seita.3G143300, Seita.1G002900, Seita.9G022400, Seita.1G364400, Seita.9G254000,
Seita.9G029400, Seita.2G389000, Seita.1G174600, Seita.5G279500, Seita.5G066700, Seita.1G119200, Seita.2G340200, Seita.6G072100, Seita.7G222500, Seita.3G372300, Seita.3G265700, Seita.7G285200, Seita.8G151900, Seita.5G423800, Seita.6G070700, Seita.5G161000, Seita.1G033600, Seita.1G054200, Seita.2G224000, Seita.8G001100, Seita.4G053300, Seita.9G390000, Seita.4G042000, Seita.9G479100, Seita.2G113800,
Seita.8G237500, Seita.1G010400, Seita.4G148200, Seita.7G023700, Seita.1G026200, Seita.2G177000, Seita.9G578600, Seita.3G037800, Seita.6G057600, Seita.2G401100, Seita.2G161500, Seita.9G438900, Seita.7G322200, Seita.4G214300, Seita.6G039600, Seita.7G119100, Seita.9G153100, Seita.1G287700, Seita.2G200500, Seita.7G229800, Seita.5G240500, Seita.5G463300, Seita.5G406200, Seita.5G379900, Seita.1G049000,
Seita.9G246500, Seita.7G229500, Seita.9G303400, Seita.6G075300, Seita.2G225100, Seita.8G006400, Seita.5G086200, Seita.7G099800, Seita.7G243500, Seita.5G471100, Seita.5G259400, Seita.2G151700, Seita.4G175600, Seita.9G007000, Seita.9G491600, Seita.9G579500, Seita.3G065500, Seita.3G127100, Seita.J002500, Seita.7G271200, Seita.7G032700, Seita.1G112800, Seita.4G179000, Seita.7G076900, Seita.3G385200,
Seita.4G148100, Seita.9G008200, Seita.4G175000, Seita.3G230500, Seita.5G091200, Seita.7G218400, Seita.1G219700, Seita.5G326600, Seita.5G212800, Seita.3G002200, Seita.5G278400, Seita.1G052600, Seita.6G197600, Seita.8G068500, Seita.7G295700, Seita.3G153400, Seita.6G124900, Seita.3G037200, Seita.5G127900, Seita.7G305500, Seita.2G011600, Seita.9G381800, Seita.2G159400, Seita.3G117000, Seita.9G034900,
Seita.2G138200, Seita.1G188100, Seita.4G215700, Seita.9G422600, Seita.5G038700, Seita.4G254000, Seita.9G229400, Seita.8G129900, Seita.1G119500, Seita.1G322500, Seita.5G226500, Seita.1G028400, Seita.3G406600, Seita.1G258300, Seita.1G026300, Seita.5G399700, Seita.4G168600, Seita.7G135400, Seita.3G250600, Seita.3G340900, Seita.7G204200, Seita.9G079800, Seita.1G037900, Seita.8G090200, Seita.8G135900,
Seita.7G064200, Seita.3G185500, Seita.6G067300, Seita.1G181300, Seita.4G218800, Seita.9G319500, Seita.7G307500, Seita.3G267300, Seita.1G108900, Seita.6G193400, Seita.3G215700, Seita.2G440000, Seita.2G430300, Seita.2G131700, Seita.1G154800, Seita.9G446800, Seita.2G185400, Seita.6G191000, Seita.9G499000, Seita.2G020800, Seita.5G468600, Seita.3G400000, Seita.3G060000, Seita.6G040100, Seita.5G185000,
Seita.9G433000, Seita.9G486000, Seita.3G008300, Seita.2G033300, Seita.8G096000, Seita.9G066900, Seita.9G031100, Seita.6G123500, Seita.5G356200, Seita.2G026700, Seita.1G197600, Seita.1G249900, Seita.6G090600, Seita.6G235400, Seita.5G138200, Seita.7G223700, Seita.7G262100, Seita.1G072700, Seita.5G082400, Seita.8G060500, Seita.9G105400, Seita.1G361100, Seita.9G388200, Seita.3G152400, Seita.1G049100,
Seita.2G259600, Seita.3G013600, Seita.1G098700, Seita.8G242100, Seita.9G283200, Seita.4G277600, Seita.9G098800, Seita.6G001100, Seita.5G185900, Seita.9G360000, Seita.9G046700, Seita.9G168100, Seita.2G283300, Seita.5G075800, Seita.1G196300, Seita.2G345800, Seita.6G071300, Seita.9G089300, Seita.7G114500, Seita.5G186300, Seita.2G270000, Seita.9G274900, Seita.9G012100, Seita.8G051600, Seita.8G015300,
Seita.5G413000, Seita.5G233200, Seita.4G099400, Seita.4G142300, Seita.3G353200, Seita.2G237800, Seita.4G091600, Seita.9G044100, Seita.1G041000, Seita.5G050900, Seita.2G171600, Seita.2G116000, Seita.9G229700, Seita.5G358900, Seita.1G247500, Seita.4G079700, Seita.4G150100, Seita.8G003700, Seita.8G192100, Seita.2G440100, Seita.8G250700, Seita.1G178900, Seita.5G148000, Seita.5G152600, Seita.6G004200,
Seita.7G176400, Seita.4G077900, Seita.7G147200, Seita.7G220700, Seita.2G137100, Seita.7G037500, Seita.2G309100, Seita.5G150600, Seita.1G007200, Seita.3G074000, Seita.8G089900, Seita.9G282000, Seita.9G580400, Seita.5G026700, Seita.2G179500, Seita.2G041600, Seita.9G458000, Seita.4G136400, Seita.7G101200, Seita.5G019400, Seita.6G121300, Seita.1G185900, Seita.2G133000, Seita.1G115500, Seita.3G158600,
Seita.3G382300, Seita.8G001500, Seita.7G078300, Seita.5G111100, Seita.5G002500, Seita.1G165800, Seita.7G151000, Seita.2G374400, Seita.8G054800, Seita.1G122900, Seita.2G162300, Seita.1G143100, Seita.5G045900, Seita.9G232700, Seita.5G041100, Seita.8G048500, Seita.4G045900, Seita.8G026500, Seita.1G348700, Seita.4G171300, Seita.1G319900, Seita.9G474200, Seita.5G465100, Seita.6G045500, Seita.5G459200,
Seita.9G222800, Seita.2G143900, Seita.8G193500, Seita.1G045300, Seita.2G030000, Seita.1G244100, Seita.1G222900, Seita.6G006100, Seita.7G139900, Seita.1G059600, Seita.1G102100, Seita.9G372100, Seita.3G079900, Seita.5G353800, Seita.6G226400, Seita.5G167300, Seita.9G520300, Seita.9G170400, Seita.2G185000, Seita.4G068300, Seita.7G089900, Seita.9G357800, Seita.4G203500, Seita.6G173000, Seita.8G158400,
Seita.3G314400, Seita.3G366100, Seita.6G245200, Seita.9G067200, Seita.5G286500, Seita.5G420900, Seita.4G215100, Seita.2G026200, Seita.1G314400, Seita.7G309400, Seita.9G277100, Seita.3G360900, Seita.3G071800, Seita.5G041900, Seita.1G199300, Seita.6G129300, Seita.9G077600, Seita.4G169500, Seita.4G287900, Seita.3G320900, Seita.2G061900, Seita.1G379600, Seita.1G213600, Seita.2G430900, Seita.9G301200,
Seita.3G036600, Seita.9G091400, Seita.6G225500, Seita.6G230100, Seita.2G160200, Seita.1G011100, Seita.8G197300, Seita.2G396900, Seita.6G095400, Seita.2G125100, Seita.3G377300, Seita.3G380100, Seita.8G037500, Seita.1G127300, Seita.7G066300, Seita.8G115300, Seita.9G579700, Seita.7G137400, Seita.5G415300, Seita.3G374200, Seita.4G227900, Seita.7G327300, Seita.1G234200, Seita.2G202800, Seita.4G259000,
Seita.2G136300, Seita.2G411400, Seita.9G400400, Seita.3G355800, Seita.1G173400, Seita.4G220600, Seita.4G176600, Seita.1G377900, Seita.9G006600, Seita.7G141600, Seita.3G372700, Seita.7G014700, Seita.8G097300, Seita.4G101700, Seita.9G251300, Seita.4G021400, Seita.8G146700, Seita.1G301100, Seita.2G300400, Seita.9G390700, Seita.1G218000, Seita.3G063100, Seita.1G149400, Seita.3G095400, Seita.3G241900,
Seita.1G145000, Seita.9G446400, Seita.3G248900, Seita.1G370500, Seita.2G286400, Seita.5G469600, Seita.1G086500, Seita.9G511400, Seita.7G047200, Seita.7G068700, Seita.5G284000, Seita.1G182400, Seita.6G118300, Seita.1G113800, Seita.5G366700, Seita.3G269100, Seita.3G402900, Seita.6G033100, Seita.5G100700, Seita.1G084800, Seita.4G123100, Seita.5G003500, Seita.3G276700, Seita.2G196500, Seita.1G322700,
Seita.5G270500, Seita.7G079900, Seita.9G296500, Seita.1G216000, Seita.7G080300, Seita.6G149500, Seita.9G413300, Seita.4G011100, Seita.4G006200, Seita.3G201300, Seita.2G285000, Seita.4G024700, Seita.1G106900, Seita.9G141800, Seita.1G167500, Seita.9G470000, Seita.7G099900, Seita.3G224100, Seita.6G211900, Seita.9G390600, Seita.5G049300, Seita.4G001000, Seita.5G081200, Seita.9G500000, Seita.8G079900,
Seita.2G022200, Seita.8G242700, Seita.2G051000, Seita.1G180600, Seita.1G014500, Seita.3G256900, Seita.9G029900, Seita.2G410100, Seita.1G058800, Seita.2G207500, Seita.6G165900, Seita.3G000600, Seita.8G027100, Seita.3G248800, Seita.5G035300, Seita.5G301100, Seita.6G101300, Seita.9G123400, Seita.6G005600, Seita.6G036000, Seita.4G180600, Seita.1G193400, Seita.7G328800, Seita.5G140200, Seita.8G213700,
Seita.3G160300, Seita.9G218000, Seita.6G043300, Seita.9G125600, Seita.1G032400, Seita.9G484200, Seita.4G044800, Seita.2G185800, Seita.5G248300, Seita.2G349300, Seita.8G162200, Seita.2G274600, Seita.9G239500, Seita.3G274700, Seita.9G054600, Seita.2G257800, Seita.8G235900, Seita.3G077600, Seita.5G427800, Seita.2G355100, Seita.1G032300, Seita.8G057200, Seita.2G124700, Seita.1G317000, Seita.5G403800,
Seita.5G068800, Seita.7G255000, Seita.8G101900, Seita.3G119900, Seita.1G042700, Seita.8G219600, Seita.9G389400, Seita.9G580100, Seita.5G193400, Seita.2G418000, Seita.3G170200, Seita.8G049100, Seita.9G188800, Seita.4G104000, Seita.2G343500, Seita.3G342200, Seita.3G028500, Seita.1G145500, Seita.5G161100, Seita.9G428400, Seita.4G289700, Seita.1G245900, Seita.3G261900, Seita.7G025800, Seita.1G171500,
Seita.9G452000, Seita.9G098400, Seita.9G229800, Seita.2G252900, Seita.9G205800, Seita.5G450200, Seita.7G240000, Seita.7G139200, Seita.5G383000, Seita.4G290700, Seita.7G265300, Seita.3G089300, Seita.2G322700, Seita.5G297300, Seita.7G262800, Seita.3G269700, Seita.9G579600, Seita.9G362700, Seita.9G481600, Seita.8G248000, Seita.1G296600, Seita.7G057100, Seita.3G102300, Seita.3G011400, Seita.3G298500,
Seita.9G571000, Seita.5G375400, Seita.2G021300, Seita.5G299200, Seita.J003500, Seita.9G492200, Seita.6G167300, Seita.9G561100, Seita.9G107200, Seita.9G065700, Seita.4G031600, Seita.2G200700, Seita.6G197000, Seita.8G042600, Seita.6G173700, Seita.2G091400, Seita.9G248600, Seita.2G323800, Seita.2G253900, Seita.8G232900, Seita.3G217600, Seita.1G072100, Seita.5G138100, Seita.3G180600, Seita.7G273900,
Seita.9G224400, Seita.2G168900, Seita.9G241900, Seita.3G011900, Seita.9G270800, Seita.1G029900, Seita.3G183000, Seita.5G062700, Seita.9G054000, Seita.1G258400, Seita.3G330200, Seita.1G166400, Seita.3G359000, Seita.2G046100, Seita.3G166700, Seita.1G363300, Seita.5G406400, Seita.9G434800, Seita.8G182400, Seita.1G045500, Seita.1G204700, Seita.8G019900, Seita.5G209300, Seita.9G114200, Seita.9G080200,
Seita.3G047200, Seita.1G042200, Seita.1G295900, Seita.1G025200, Seita.5G390900, Seita.1G215000, Seita.1G082100, Seita.7G232600, Seita.9G239800, Seita.4G219600, Seita.2G155500, Seita.5G331800, Seita.1G290400, Seita.5G170200, Seita.4G187900, Seita.5G255900, Seita.9G330900, Seita.3G352900, Seita.9G312300, Seita.2G181900, Seita.3G357300, Seita.3G024500, Seita.4G124100, Seita.9G149700, Seita.7G272400,
Seita.9G219200, Seita.5G314100, Seita.7G058900, Seita.2G323300, Seita.8G183300, Seita.4G025900, Seita.1G012600, Seita.6G076200, Seita.9G336300, Seita.5G210700, Seita.7G028100, Seita.3G375500, Seita.9G502200, Seita.9G121100, Seita.3G290000, Seita.2G153100, Seita.3G374000, Seita.1G108500, Seita.6G014100, Seita.3G032700, Seita.1G220800, Seita.2G391600, Seita.6G075600, Seita.6G249800, Seita.2G016100,
Seita.3G185300, Seita.9G306100, Seita.7G021100, Seita.5G004100, Seita.1G039400, Seita.9G059200, Seita.3G090400, Seita.9G025800, Seita.5G194400, Seita.6G033800, Seita.9G099800, Seita.7G106400, Seita.5G224100, Seita.5G395900, Seita.2G003400, Seita.2G328100, Seita.5G156200, Seita.2G168500, Seita.5G438800, Seita.6G207100, Seita.6G124200, Seita.8G149400, Seita.4G104100, Seita.1G265600, Seita.6G007200,
Seita.2G282100, Seita.9G546000, Seita.2G127000, Seita.5G056800, Seita.3G164900, Seita.9G284800, Seita.8G042900, Seita.7G114300, Seita.2G081100, Seita.5G437800, Seita.1G099400, Seita.9G061900, Seita.5G391500, Seita.1G329600, Seita.6G028000, Seita.5G006700, Seita.4G029600, Seita.4G141200, Seita.1G106000, Seita.8G197000, Seita.9G492400, Seita.7G071600, Seita.2G175800, Seita.8G133900, Seita.2G429900,
Seita.5G435600, Seita.2G183900, Seita.3G079300, Seita.J029700, Seita.9G488100, Seita.1G298500, Seita.7G180700, Seita.9G296000, Seita.1G315600, Seita.5G073500, Seita.3G068200, Seita.5G369200, Seita.3G263500, Seita.6G069200, Seita.5G151900, Seita.7G085400, Seita.6G026400, Seita.8G239300, Seita.4G272700, Seita.5G368400, Seita.1G036000, Seita.8G136900, Seita.2G393400, Seita.9G054300, Seita.6G060000,
Seita.7G018000, Seita.4G289500, Seita.9G021400, Seita.7G293100, Seita.8G073400, Seita.1G241700, Seita.2G366200, Seita.7G327200, Seita.7G200100, Seita.6G177100, Seita.1G156600, Seita.9G560400, Seita.4G204800, Seita.3G273100, Seita.9G007300, Seita.8G058300, Seita.6G212500, Seita.8G139500, Seita.9G103300, Seita.9G515600, Seita.9G092900, Seita.6G219500, Seita.6G107500, Seita.6G252300, Seita.5G191900,
Seita.9G173600, Seita.9G515300, Seita.4G211500, Seita.2G187500, Seita.5G120700, Seita.5G366800, Seita.9G210400, Seita.6G150700, Seita.9G504600, Seita.2G303800, Seita.3G109900, Seita.8G052100, Seita.7G219500, Seita.9G120400, Seita.5G133500, Seita.9G166800, Seita.3G079700, Seita.6G231100, Seita.5G164600, Seita.9G465900, Seita.3G238300, Seita.2G423000, Seita.7G334600, Seita.9G473200, Seita.9G446100,
Seita.2G125400, Seita.3G345700, Seita.4G289200, Seita.9G097800, Seita.3G138000, Seita.1G196000, Seita.2G112800, Seita.5G066200, Seita.9G343800, Seita.1G156100, Seita.4G235600, Seita.8G250500, Seita.7G084500, Seita.1G346600, Seita.4G252800, Seita.7G301800, Seita.9G353800, Seita.9G098100, Seita.3G291700, Seita.6G228000, Seita.3G300300, Seita.2G020500, Seita.2G037400, Seita.9G369800, Seita.2G018300,
Seita.7G169900, Seita.7G094100, Seita.9G099700, Seita.7G033500, Seita.5G073400, Seita.1G179600, Seita.2G242300, Seita.8G115800, Seita.9G492600, Seita.1G033400, Seita.5G067100, Seita.3G385100, Seita.1G063400, Seita.6G212700, Seita.9G280500, Seita.7G297700, Seita.1G010900, Seita.1G134500, Seita.8G224800, Seita.8G156700, Seita.9G199400, Seita.7G262600, Seita.3G395300, Seita.7G320900, Seita.4G175400,
Seita.6G190800, Seita.1G061900, Seita.7G150700, Seita.5G219700, Seita.5G246100, Seita.J001900, Seita.9G250900, Seita.7G001600, Seita.1G300500, Seita.5G134100, Seita.6G034400, Seita.5G040200, Seita.9G002900, Seita.3G221600, Seita.8G223000, Seita.8G212700, Seita.5G188500, Seita.7G122700, Seita.3G032500, Seita.5G449800, Seita.9G457200, Seita.5G352800, Seita.5G164900, Seita.7G244200, Seita.2G439900,
Seita.7G198100, Seita.2G037300, Seita.2G352900, Seita.4G049000, Seita.5G438000, Seita.2G054600, Seita.4G080800, Seita.7G308500, Seita.5G259900, Seita.3G012400, Seita.4G157100, Seita.4G033000, Seita.2G187000, Seita.9G560500, Seita.8G149600, Seita.4G226900, Seita.2G398400, Seita.1G002700, Seita.5G156400, Seita.9G323800, Seita.1G185400, Seita.2G244700, Seita.8G199400, Seita.3G207300, Seita.2G288400,
Seita.6G078400, Seita.3G288800, Seita.7G007600, Seita.9G514400, Seita.8G044300, Seita.5G052700, Seita.4G188100, Seita.2G196200, Seita.9G137600, Seita.2G174700, Seita.3G277800, Seita.5G168500, Seita.4G053500, Seita.7G163200, Seita.1G073500, Seita.2G136500, Seita.6G101700, Seita.4G016300, Seita.9G567800, Seita.1G305000, Seita.9G541300, Seita.2G032200, Seita.5G290600, Seita.4G059800, Seita.5G216600,
Seita.9G071100, Seita.9G018000, Seita.9G026800, Seita.3G322800, Seita.2G132600, Seita.1G248100, Seita.2G279700, Seita.6G030800, Seita.6G215500, Seita.9G410700, Seita.1G269000, Seita.6G128000, Seita.9G373100, Seita.1G263500, Seita.1G230400, Seita.6G147100, Seita.9G132900, Seita.1G323800, Seita.5G121800, Seita.7G153000, Seita.9G171800, Seita.3G016400, Seita.9G189200, Seita.6G144000, Seita.8G060000,
Seita.2G166700, Seita.7G017700, Seita.9G005900, Seita.5G201600, Seita.5G291400, Seita.2G294900, Seita.2G173500, Seita.6G097300, Seita.4G263600, Seita.9G053700, Seita.3G051000, Seita.2G353700, Seita.8G080800, Seita.9G204800, Seita.5G401800, Seita.6G214200, Seita.7G305800, Seita.9G310200, Seita.6G104200, Seita.9G070800, Seita.1G127800, Seita.9G245300, Seita.5G072400, Seita.7G004200, Seita.J028200,
Seita.4G224600, Seita.9G411700, Seita.4G246700, Seita.6G058300, Seita.4G292500, Seita.2G040400, Seita.1G085300, Seita.8G061000, Seita.9G354100, Seita.1G146600, Seita.7G295100, Seita.7G100900, Seita.9G149400, Seita.2G149700, Seita.8G136500, Seita.3G306300, Seita.7G284000, Seita.6G115800, Seita.9G385800, Seita.8G132500, Seita.1G199200, Seita.5G460600, Seita.8G043900, Seita.1G340300, Seita.4G202900,
Seita.4G155700, Seita.4G261900, Seita.7G054300, Seita.1G231700, Seita.2G351300, Seita.2G204700, Seita.1G251300, Seita.4G128900, Seita.5G441700, Seita.8G199700, Seita.6G240700, Seita.5G251600, Seita.1G058300, Seita.2G408800, Seita.6G180200, Seita.4G124000, Seita.9G166500, Seita.5G247900, Seita.9G333200, Seita.9G257500, Seita.6G251600, Seita.7G035100, Seita.4G220200, Seita.6G246200, Seita.6G068900,
Seita.5G275500, Seita.9G023200, Seita.9G069600, Seita.3G167500, Seita.3G214800, Seita.5G385300, Seita.1G270100, Seita.8G020000, Seita.1G328500, Seita.9G411100, Seita.7G265500, Seita.6G230700, Seita.3G354300, Seita.5G323900, Seita.1G019400, Seita.1G125600, Seita.9G401100, Seita.1G245600, Seita.6G074200, Seita.2G209700, Seita.9G358700, Seita.9G469000, Seita.7G297500, Seita.2G230900, Seita.1G298100,
Seita.2G268400, Seita.5G285500, Seita.7G231000, Seita.5G004000, Seita.3G232100, Seita.5G112200, Seita.5G296700, Seita.7G146400, Seita.8G235000, Seita.5G232900, Seita.8G080400, Seita.3G377700, Seita.8G061500, Seita.9G219000, Seita.3G384400, Seita.4G175700, Seita.9G576100, Seita.5G142500, Seita.3G076100, Seita.5G002600, Seita.5G371400, Seita.6G175400, Seita.5G419800, Seita.1G096300, Seita.9G480500,
Seita.8G024500, Seita.6G159800, Seita.4G278700, Seita.4G151700, Seita.9G523500, Seita.2G050800, Seita.9G236000, Seita.2G409200, Seita.3G020100, Seita.4G235800, Seita.9G466400, Seita.6G225300, Seita.7G111000, Seita.8G201600, Seita.2G335600, Seita.2G020600, Seita.9G447700, Seita.1G129600, Seita.4G046400, Seita.9G216700, Seita.1G283500, Seita.6G202600, Seita.5G193300, Seita.5G405800, Seita.2G294700,
Seita.6G081700, Seita.1G289800, Seita.2G313700, Seita.1G109600, Seita.1G300300, Seita.2G420000, Seita.7G085600, Seita.3G237500, Seita.7G181000, Seita.1G379400, Seita.1G030900, Seita.2G392200, Seita.3G190600, Seita.4G286300, Seita.9G128000, Seita.9G185900, Seita.9G431900, Seita.2G360500, Seita.1G025700, Seita.7G001800, Seita.8G023700, Seita.5G057900, Seita.7G316100, Seita.4G212800, Seita.2G297100,
Seita.8G045000, Seita.8G008500, Seita.3G007300, Seita.9G158800, Seita.9G229000, Seita.6G201600, Seita.2G287700, Seita.2G133300, Seita.5G163400, Seita.5G078300, Seita.7G216400, Seita.9G463600, Seita.1G241000, Seita.5G184500, Seita.1G187200, Seita.3G025200, Seita.1G274900, Seita.9G231300, Seita.9G375400, Seita.9G386100, Seita.1G103200, Seita.2G036700, Seita.5G270000, Seita.2G269300, Seita.4G054100,
Seita.6G124800, Seita.1G177200, Seita.9G118900, Seita.1G209900, Seita.1G095900, Seita.9G011400, Seita.8G049700, Seita.8G097200, Seita.5G195300, Seita.2G420800, Seita.1G379800, Seita.5G196000, Seita.1G233000, Seita.7G258900, Seita.6G091500, Seita.1G236300, Seita.2G093900, Seita.4G197600, Seita.5G437100, Seita.2G311200, Seita.3G051400, Seita.7G305900, Seita.2G195200, Seita.5G178800, Seita.2G411700,
Seita.7G216200, Seita.9G352800, Seita.7G182600, Seita.6G127500, Seita.1G234600, Seita.1G087800, Seita.4G189600, Seita.9G580600, Seita.5G443200, Seita.4G098900, Seita.4G125700, Seita.5G421600, Seita.4G107400, Seita.7G069300, Seita.2G110900, Seita.4G046300, Seita.2G103400, Seita.1G099000, Seita.1G228700, Seita.1G090600, Seita.5G008900, Seita.3G047800, Seita.3G363400, Seita.9G300000, Seita.9G212500,
Seita.5G183500, Seita.1G000900, Seita.2G441600, Seita.5G128800, Seita.5G378900, Seita.9G421000, Seita.3G029900, Seita.1G346400, Seita.9G091800, Seita.6G155200, Seita.2G432700, Seita.4G130200, Seita.5G399600, Seita.5G033700, Seita.5G432900, Seita.1G039900, Seita.9G338700, Seita.8G007100, Seita.9G538900, Seita.6G161100, Seita.1G235000, Seita.9G496500, Seita.3G008800, Seita.5G461400, Seita.7G102300,
Seita.5G411200, Seita.2G078400, Seita.9G358000, Seita.7G236100, Seita.2G191800, Seita.9G253700, Seita.5G439400, Seita.2G168100, Seita.8G206200, Seita.1G193200, Seita.9G072100, Seita.8G230000, Seita.3G016700, Seita.3G078400, Seita.9G154000, Seita.1G249200, Seita.7G207400, Seita.7G324900, Seita.3G348100, Seita.7G128200, Seita.9G042400, Seita.1G376400, Seita.2G344400, Seita.3G150600, Seita.1G134200,
Seita.8G006700, Seita.2G045300, Seita.7G152900, Seita.8G185700, Seita.9G470300, Seita.7G141800, Seita.5G186600, Seita.7G321300, Seita.9G112600, Seita.5G436500, Seita.4G023800, Seita.8G238100, Seita.3G336700, Seita.8G130400, Seita.9G035700, Seita.5G163800, Seita.2G182200, Seita.7G100200, Seita.7G197800, Seita.1G119300, Seita.9G426300, Seita.9G569500, Seita.4G139000, Seita.9G227700, Seita.5G389900,
Seita.9G423300, Seita.1G105000, Seita.3G033600, Seita.7G203400, Seita.8G025500, Seita.7G103900, Seita.2G017900, Seita.2G282800, Seita.J022600, Seita.4G122800, Seita.J003900, Seita.8G095800, Seita.2G248300, Seita.3G082200, Seita.2G384100, Seita.6G085800, Seita.4G261100, Seita.1G207200, Seita.6G255300, Seita.6G250200, Seita.9G178600, Seita.5G087700, Seita.5G091400, Seita.3G339900, Seita.5G161500,
Seita.9G472900, Seita.5G431700, Seita.8G004000, Seita.9G485100, Seita.4G136500, Seita.1G191800, Seita.7G182900, Seita.4G151100, Seita.7G163300, Seita.5G438100, Seita.2G123300, Seita.J029200, Seita.7G103700, Seita.8G201400, Seita.7G075100, Seita.3G125500, Seita.8G138000, Seita.6G027400, Seita.3G361900, Seita.8G136300, Seita.8G194500, Seita.1G344000, Seita.5G044200, Seita.1G364300, Seita.6G074900
